Tryptophan metabolism in uncultured Gardnerella sp.
Subsystem of 293424.4 (emmamglass/bacterialvaginosis_interactions), a genome-scale metabolic model of uncultured Gardnerella sp.. It holds 3 reactions and 2 genes.
The model file names no subsystems; reactions are grouped by the subsystem or pathway that their identifiers have in BiGG, VMH, KEGG or MetaCyc, so a group may be only a fragment of its pathway.
Identifiers like lagg:B0E33_10030 are KEGG genes, often of other species, which seem to stand in for this genome's matching genes.

1. Indole Acetamide Hydrolase (rxn38702_c), EC 3.5.1.4
   Indole-3-acetamide + H2O => Indoleacetate + NH3  (cytosol)
   Genes: lagg:B0E33_10030

2. Indole-3-acetaldehyde:NAD+ oxidoreductase (rxn31901_c), EC 1.2.1.3
   Indoleacetaldehyde + H2O + NAD <=> NADH + 2 H+ + Indoleacetate  (cytosol)
   Genes: cbac:JI75_06690

3. 5-Hydroxyindoleacetaldehyde:NAD+ oxidoreductase (rxn33432_c), EC 1.2.1.3
   5-Hydroxyindoleacetaldehyde + H2O + NAD <=> 5-Hydroxyindoleacetate + NADH + 2 H+  (cytosol)
   Genes: cbac:JI75_06690

Genes: lagg:B0E33_10030, cbac:JI75_06690